Organism: Mus musculus (translated from human by orthology)

Regulation collected from pathway and interaction resources:
1. Phka1 (Phosphorylase b kinase regulatory subunit alpha, skeletal muscle isoform) activates [this gene product] [PhosphoSite, Wang; PMID 16887929, 21668450, 27660393]
2. Phkg1 (Phosphorylase b kinase gamma catalytic chain, skeletal muscle/heart isoform) activates [this gene product] [HPRD, PhosphoPoint, PhosphoSite, Wang, phosphoELM; PMID 17081983, 9362479]
3. Signalling regulators without a cited paper, each activates [this gene product]: Calm1, Calm4, Calm5, Calml3, Phkb [Wang]; Phka2 [Cui2007, Wang]; Ripk3 [KEGG]
4. Signalling regulators without a cited paper, each acts on [this gene product]: Lmtk2 [HPRD, PhosphoSite, iPTMnet, phosphoELM]
5. Phosphorylation at Ser15 by Phkg1 [HPRD, KEA, PhosphoSite, phosphoELM; PMID 17081983, 9362479]; Phka1 [PhosphoSite]; Lmtk2 [HPRD, PhosphoSite, phosphoELM]
6. Binding partners, no direction known: Actn1 [HPRD, SPIKE; PMID 12211109, 16713569]; Ppp1r3b [HINT, HuRI, IntAct; PMID 33961781, 32296183]; Pygl [HINT, HuRI, IntAct; PMID 25910212, 33961781, 25416956, 32296183]

Target: Pygb
Identifier: Q8CI94
Protein name: Glycogen phosphorylase, brain form